Protein lipoylation via endogenous pathway in Hydatigera taeniaeformis

Class: Protein modification. Proteins placed by automatic annotation (unreviewed entries).

Sub-pathway: protein N(6)-(lipoyl)lysine from octanoyl-[acyl-carrier-protein]
Step 2 of 2: lipoyl synthase (EC 2.8.1.8). Genes: TTAC_LOCUS6759 (A0A0R3X0T8)
  [[Fe-S] cluster scaffold protein carrying a second [4Fe-4S](2+) cluster] + N(6)-octanoyl-L-lysyl-[protein] + 2 oxidized [2Fe-2S]-[ferredoxin] + 2 S-adenosyl-L-methionine + 4 H(+) = [[Fe-S] cluster scaffold protein] + N(6)-[(R)-dihydrolipoyl]-L-lysyl-[protein] + 4 Fe(3+) + 2 hydrogen sulfide + 2 5'-deoxyadenosine + 2 L-methionine + 2 reduced [2Fe-2S]-[ferredoxin] [RHEA:16585]

Not placed at a step:
Other members. Genes: TTAC_LOCUS7648 (A0A0R3X2X0)
